# Steroid degradation - Brevibacterium spongiae
KEGG pathway bspo00984
Organism: Brevibacterium spongiae (Prokaryotes > Bacteria > Actinomycetota > Brevibacterium)
Genes are placed on KEGG's reference pathway by orthology. The organism may not use every step.
Class: Metabolism > Xenobiotics biodegradation and metabolism

Reactions:
(2E)-3-[(3aS,4S,5R,7aS)-5-Hydroxy-7a-methyl-1-oxooctahydro-1H-inden-4-yl]prop-2-enoyl-CoA => 3-[(3aS,4S,5R,7aS)-5-Hydroxy-7a-methyl-1-oxooctahydro-1H-inden-4-yl]-3-hydroxypropanoyl-CoA. (2E)-3-[(3aS,4S,5R,7aS)-5-Hydroxy-7a-methyl-1-oxooctahydro-1H-inden-4-yl]prop-2-enoyl-CoA + H2O <=> 3-[(3aS,4S,5R,7aS)-5-Hydroxy-7a-methyl-1-oxooctahydro-1H-inden-4-yl]-3-hydroxypropanoyl-CoA (R13477, EC 4.2.1.-). Catalysed by enoyl-CoA hydratase: L1F31_17755.
3-[(3aS,4S,5R,7aS)-5-Hydroxy-7a-methyl-1-oxooctahydro-1H-inden-4-yl]-3-oxopropanoyl-CoA => Acetyl-CoA + (3aS,4S,5R,7aS)-5-Hydroxy-7a-methyl-1-oxooctahydro-1H-indene-4-carboxyl-CoA. 3-[(3aS,4S,5R,7aS)-5-Hydroxy-7a-methyl-1-oxooctahydro-1H-inden-4-yl]-3-oxopropanoyl-CoA + CoA <=> (3aS,4S,5R,7aS)-5-Hydroxy-7a-methyl-1-oxooctahydro-1H-indene-4-carboxyl-CoA + Acetyl-CoA (R13479, EC 2.3.1.16). Catalysed by acetyl-CoA acyltransferase: L1F31_11050.
9-Carboxy-6-methyl-3,7-dioxononanoyl-CoA => Acetyl-CoA + 7-Carboxy-4-methyl-5-oxoheptanoyl-CoA. 9-Carboxy-6-methyl-3,7-dioxononanoyl-CoA + CoA <=> 7-Carboxy-4-methyl-5-oxoheptanoyl-CoA + Acetyl-CoA (R13483, EC 2.3.1.16). Catalysed by acetyl-CoA acyltransferase: L1F31_11050.
3,24-Dioxocholest-4-en-26-oyl-CoA => Propanoyl-CoA + 3-Oxochol-4-en-24-oyl-CoA. 3,24-Dioxocholest-4-en-26-oyl-CoA + CoA <=> 3-Oxochol-4-en-24-oyl-CoA + Propanoyl-CoA (R13467, EC 2.3.1.16). Catalysed by acetyl-CoA acyltransferase: L1F31_11050.
3,22-Dioxochol-4-en-24-oyl-CoA => Acetyl-CoA + 3-Oxopregnene-20-carboxyl-CoA. 3,22-Dioxochol-4-en-24-oyl-CoA + CoA <=> 3-Oxopregnene-20-carboxyl-CoA + Acetyl-CoA (R13471, EC 2.3.1.16). Catalysed by acetyl-CoA acyltransferase: L1F31_11050.
